Organism: Zoysia japonica ssp. nagirizaki
Source: MapMan bin assignment (PLAZA 5.0)

Glutaredoxin (28):
Zjn_sc00090.1.g00540.1.am.mk, Zjn_sc00056.1.g01900.1.am.mkhc, Zjn_sc00363.1.g00010.1.sm.mk, Zjn_sc00038.1.g01530.1.am.mk, Zjn_sc00006.1.g05030.1.sm.mk, Zjn_sc00096.1.g00860.1.sm.mk, Zjn_sc00038.1.g01490.1.am.mk, Zjn_sc00008.1.g03450.1.am.mkhc, Zjn_sc00005.1.g03330.1.am.mk, Zjn_sc00113.1.g00880.1.sm.mk, Zjn_sc00015.1.g08350.1.sm.mkhc, Zjn_sc00038.1.g01520.1.am.mk, Zjn_sc00096.1.g00830.1.am.mk, Zjn_sc00020.1.g02700.1.sm.mk, Zjn_sc00017.1.g04850.1.am.mk, Zjn_sc00078.1.g03570.1.sm.mkhc, Zjn_sc00038.1.g01500.1.am.mk, Zjn_sc00147.1.g00380.1.am.mk, Zjn_sc00113.1.g00910.1.sm.mk, Zjn_sc03039.1.g00010.1.am.mk, Zjn_sc00034.1.g01790.1.am.mk, Zjn_sc00005.1.g00420.1.sm.mk, Zjn_sc00058.1.g00310.1.am.mk, Zjn_sc00027.1.g01730.1.am.mk, Zjn_sc00034.1.g01780.1.am.mk,
Zjn_sc00113.1.g00900.1.sm.mk, Zjn_sc00009.1.g01460.1.sm.mk, Zjn_sc00038.1.g01540.1.am.mk

MapMan bin: Protein modification > S-glutathionylation
Identifier: 18.8
Parent bin: Protein modification
Child terms with annotated genes: Protein modification > S-glutathionylation > glutaredoxin (28)
